DTMP biosynthesis via salvage pathway in Methylobacterium radiotolerans JCM 2831

Class: Pyrimidine metabolism. Proteins placed by automatic annotation (unreviewed entries).

Sub-pathway: dTMP from thymine
Step 1 of 2: thymidine phosphorylase (EC 2.4.2.4); pyrimidine-nucleoside phosphorylase (EC 2.4.2.2). Genes: deoA (Mrad2831_3923, B1LZ55)
  thymidine + phosphate = 2-deoxy-alpha-D-ribose 1-phosphate + thymine [RHEA:16037]
